Regulon: Pbr005555.1 targets
Species: Pyrus bretschneideri
Database: PlantRegMap
Method: promoter motif matches that lie in conserved elements or pass the FunTFBS conservation filter

Targets with a functional binding site (FunTFBS) (455):
Pbr042737.1, Pbr030330.2, Pbr025695.1, Pbr019209.1, Pbr019187.1, Pbr015276.1, Pbr002058.1, Pbr018025.1, Pbr014071.1, Pbr016827.1, Pbr023683.1, Pbr040529.1, Pbr031285.1, Pbr026290.2, Pbr025746.1, Pbr015153.1, Pbr036899.1, Pbr040090.1, Pbr006380.1, Pbr025955.1, Pbr029084.1, Pbr037112.1, Pbr032282.1, Pbr023828.1, Pbr033235.1,
Pbr008655.1, Pbr000065.1, Pbr005966.1, Pbr023125.1, Pbr019085.1, Pbr009953.1, Pbr009285.1, Pbr026287.1, Pbr024070.1, Pbr041795.2, Pbr004917.1, Pbr029596.1, Pbr034810.1, Pbr030021.1, Pbr007132.1, Pbr035798.1, Pbr031508.1, Pbr042676.1, Pbr040723.1, Pbr009823.1, Pbr024941.1, Pbr019135.1, Pbr032698.1, Pbr029505.1, Pbr012738.1,
Pbr042532.1, Pbr002391.1, Pbr004921.1, Pbr014066.1, Pbr014545.1, Pbr029927.2, Pbr019406.1, Pbr019145.1, Pbr008029.1, Pbr015979.1, Pbr019345.1, Pbr019177.1, Pbr036339.1, Pbr021821.1, Pbr037741.1, Pbr030243.1, Pbr006403.1, Pbr022498.1, Pbr027347.1, Pbr042685.1, Pbr014979.1, Pbr013835.1, Pbr014056.1, Pbr026240.1, Pbr021678.1,
Pbr035758.1, Pbr014803.1, Pbr039368.1, Pbr013470.1, Pbr037350.1, Pbr030485.1, Pbr011876.1, Pbr025912.1, Pbr006393.1, Pbr038856.1, Pbr022807.1, Pbr038803.1, Pbr009463.1, Pbr021446.1, Pbr040773.1, Pbr010115.1, Pbr011991.1, Pbr035859.1, Pbr027674.1, Pbr039799.1, Pbr018306.1, Pbr009472.1, Pbr039154.1, Pbr033074.1, Pbr008049.2,
Pbr035493.1, Pbr035216.1, Pbr039770.1, Pbr000531.1, Pbr035811.1, Pbr040689.1, Pbr015147.1, Pbr035217.1, Pbr039748.1, Pbr042728.1, Pbr014300.1, Pbr040059.1, Pbr031967.1, Pbr019915.1, Pbr039796.1, Pbr008549.1, Pbr017428.1, Pbr013351.1, Pbr021230.1, Pbr034943.1, Pbr013681.1, Pbr028484.1, Pbr036822.2, Pbr005529.2, Pbr042160.2,
Pbr020682.1, Pbr005814.1, Pbr013050.1, Pbr031479.1, Pbr013747.1, Pbr006526.1, Pbr014996.1, Pbr016310.4, Pbr033185.1, Pbr020842.1, Pbr033319.2, Pbr006876.1, Pbr016125.1, Pbr041681.1, Pbr036647.1, Pbr014867.1, Pbr041471.1, Pbr040873.1, Pbr025102.1, Pbr036878.1, Pbr038409.1, Pbr005450.2, Pbr012942.1, Pbr036071.1, Pbr002668.1,
Pbr031299.1, Pbr022493.1, Pbr029097.1, Pbr005472.1, Pbr030347.1, Pbr011399.1, Pbr005887.1, Pbr027872.1, Pbr011135.1, Pbr023210.1, Pbr032210.1, Pbr023651.1, Pbr017212.1, Pbr032611.1, Pbr013246.1, Pbr025470.1, Pbr008868.1, Pbr017858.1, Pbr002408.1, Pbr031941.1, Pbr004704.1, Pbr017213.1, Pbr004530.1, Pbr027783.1, Pbr023446.1,
Pbr011838.1, Pbr004970.1, Pbr036629.1, Pbr024135.1, Pbr040175.1, Pbr012647.1, Pbr005051.1, Pbr019181.1, Pbr012710.1, Pbr034942.1, Pbr015460.1, Pbr014535.1, Pbr021850.1, Pbr039764.1, Pbr004739.1, Pbr017880.1, Pbr015250.1, Pbr016851.1, Pbr038869.1, Pbr012572.1, Pbr017569.1, Pbr010569.1, Pbr000412.1, Pbr023068.1, Pbr026168.1,
Pbr023522.1, Pbr000081.1, Pbr034317.1, Pbr027110.1, Pbr022343.1, Pbr007486.1, Pbr017383.1, Pbr009670.1, Pbr032909.1, Pbr026080.1, Pbr020561.1, Pbr004165.1, Pbr026402.2, Pbr036256.1, Pbr019340.1, Pbr016542.1, Pbr019091.1, Pbr003130.1, Pbr032826.1, Pbr042315.1, Pbr000622.1, Pbr012438.2, Pbr039307.2, Pbr021480.1, Pbr035805.1,
Pbr022075.1, Pbr040273.1, Pbr019293.1, Pbr028946.1, Pbr029068.1, Pbr042486.1, Pbr025259.1, Pbr020045.1, Pbr025597.1, Pbr000506.1, Pbr029315.1, Pbr000500.1, Pbr013039.1, Pbr006167.1, Pbr028138.1, Pbr012595.3, Pbr038166.1, Pbr004578.1, Pbr016551.1, Pbr039400.1, Pbr036625.1, Pbr003705.1, Pbr009560.1, Pbr023447.1, Pbr029001.1,
Pbr030926.1, Pbr019007.1, Pbr000214.1, Pbr020646.1, Pbr029449.1, Pbr027503.1, Pbr018613.1, Pbr026597.1, Pbr023215.1, Pbr011845.1, Pbr031183.1, Pbr025185.1, Pbr020203.1, Pbr005842.1, Pbr023960.1, Pbr002398.1, Pbr034804.1, Pbr038546.1, Pbr009843.1, Pbr031609.1, Pbr000828.1, Pbr032397.1, Pbr042894.1, Pbr022656.1, Pbr032876.1,
Pbr023902.1, Pbr011747.1, Pbr026761.1, Pbr009262.1, Pbr037346.1, Pbr016134.1, Pbr011726.1, Pbr032531.1, Pbr025181.1, Pbr040362.1, Pbr001862.1, Pbr035827.1, Pbr035774.1, Pbr022091.1, Pbr022708.1, Pbr017813.1, Pbr038436.1, Pbr011792.1, Pbr032768.1, Pbr034530.1, Pbr016308.1, Pbr024993.1, Pbr017700.1, Pbr028325.1, Pbr025444.1,
Pbr024934.1, Pbr000396.1, Pbr026751.1, Pbr006685.1, Pbr026257.1, Pbr032834.1, Pbr015226.1, Pbr037888.1, Pbr038808.1, Pbr020595.1, Pbr016995.1, Pbr029399.1, Pbr015607.1, Pbr012461.1, Pbr019928.1, Pbr001730.1, Pbr023353.1, Pbr006698.1, Pbr031750.1, Pbr006523.1, Pbr011488.1, Pbr015143.1, Pbr006844.1, Pbr028830.1, Pbr028691.1,
Pbr013530.1, Pbr026563.1, Pbr000268.1, Pbr012885.1, Pbr013188.1, Pbr028447.1, Pbr001724.1, Pbr029122.1, Pbr011212.1, Pbr019639.1, Pbr031882.2, Pbr009305.1, Pbr018758.1, Pbr027478.1, Pbr030501.1, Pbr020339.1, Pbr008188.1, Pbr002611.1, Pbr018464.1, Pbr036075.1, Pbr042159.1, Pbr024586.1, Pbr004361.1, Pbr018584.1, Pbr014528.1,
Pbr019989.1, Pbr034586.1, Pbr031376.1, Pbr013255.1, Pbr013102.1, Pbr026956.1, Pbr037206.1, Pbr002336.1, Pbr026746.1, Pbr032010.1, Pbr027108.1, Pbr010332.1, Pbr017688.1, Pbr000530.1, Pbr009096.1, Pbr033329.1, Pbr016462.1, Pbr024232.2, Pbr041519.1, Pbr018672.1, Pbr008537.1, Pbr014306.1, Pbr022503.1, Pbr008856.1, Pbr010318.1,
Pbr009529.1, Pbr032496.1, Pbr042722.1, Pbr039276.1, Pbr032593.1, Pbr023321.1, Pbr026131.1, Pbr019090.1, Pbr024493.1, Pbr005760.1, Pbr017579.1, Pbr011870.1, Pbr010905.1, Pbr000064.1, Pbr019391.1, Pbr000727.1, Pbr029235.1, Pbr000517.1, Pbr020032.1, Pbr008837.1, Pbr035159.3, Pbr018954.1, Pbr002740.1, Pbr032484.1, Pbr039609.1,
Pbr032892.1, Pbr030111.1, Pbr036386.1, Pbr009942.1, Pbr038979.2, Pbr033122.1, Pbr039967.1, Pbr023831.1, Pbr010367.1, Pbr001843.1, Pbr035708.1, Pbr039726.1, Pbr036057.1, Pbr026810.1, Pbr030940.1, Pbr003196.1, Pbr012980.1, Pbr020258.1, Pbr037018.1, Pbr014470.1, Pbr032492.1, Pbr003457.1, Pbr023234.1, Pbr036726.1, Pbr006568.1,
Pbr039346.1, Pbr018859.1, Pbr029646.1, Pbr009003.1, Pbr014728.1, Pbr032700.1, Pbr020879.2, Pbr014372.1, Pbr039349.1, Pbr023578.1, Pbr009574.1, Pbr037470.1, Pbr036874.1, Pbr017165.1, Pbr006714.1, Pbr015906.1, Pbr023807.1, Pbr019116.1, Pbr002540.1, Pbr007265.1, Pbr025173.1, Pbr028340.1, Pbr038561.1, Pbr005982.2, Pbr038926.1,
Pbr006215.1, Pbr006175.1, Pbr015500.1, Pbr030945.1, Pbr022673.1

Targets with a motif in a conserved element (646):
Pbr000036.1, Pbr000080.1, Pbr000182.1, Pbr000226.1, Pbr000299.1, Pbr000328.1, Pbr000345.1, Pbr000348.1, Pbr000349.1, Pbr000385.1, Pbr000413.1, Pbr000492.1, Pbr000493.1, Pbr000495.1, Pbr000566.1, Pbr000581.1, Pbr000607.1, Pbr000613.1, Pbr000683.1, Pbr000729.1, Pbr000839.2, Pbr000879.2, Pbr000979.1, Pbr001085.1, Pbr001272.1,
Pbr001331.1, Pbr001397.1, Pbr001646.1, Pbr001690.1, Pbr001691.1, Pbr001746.1, Pbr001864.1, Pbr001866.1, Pbr001888.1, Pbr001928.1, Pbr001936.1, Pbr001987.1, Pbr002048.1, Pbr002116.1, Pbr002199.1, Pbr002282.1, Pbr002321.1, Pbr002333.1, Pbr002361.1, Pbr002369.1, Pbr002484.1, Pbr002534.1, Pbr002774.1, Pbr002845.1, Pbr002869.1,
Pbr003139.1, Pbr003296.1, Pbr003350.1, Pbr003380.1, Pbr003455.1, Pbr003599.1, Pbr003663.1, Pbr003669.1, Pbr003751.1, Pbr003853.1, Pbr003953.1, Pbr004130.1, Pbr004166.1, Pbr004172.1, Pbr004201.3, Pbr004324.1, Pbr004367.1, Pbr004438.1, Pbr004610.1, Pbr004706.1, Pbr004800.1, Pbr004809.1, Pbr004866.1, Pbr004885.1, Pbr004893.1,
Pbr005130.1, Pbr005205.2, Pbr005245.1, Pbr005257.1, Pbr005268.1, Pbr005389.1, Pbr005436.1, Pbr005487.1, Pbr005645.1, Pbr005647.1, Pbr005652.1, Pbr005788.1, Pbr005852.1, Pbr005853.1, Pbr005879.1, Pbr005890.1, Pbr005900.1, Pbr005910.1, Pbr005918.1, Pbr005947.1, Pbr006147.1, Pbr006313.1, Pbr006462.1, Pbr006474.1, Pbr006557.1,
Pbr006682.1, Pbr006715.1, Pbr006841.1, Pbr006943.1, Pbr006967.1, Pbr007006.1, Pbr007063.1, Pbr007088.1, Pbr007159.1, Pbr007169.1, Pbr007196.1, Pbr007215.1, Pbr007232.1, Pbr007236.1, Pbr007261.1, Pbr007290.1, Pbr007319.1, Pbr007330.1, Pbr007355.1, Pbr007358.1, Pbr007472.1, Pbr007581.1, Pbr007747.1, Pbr007789.1, Pbr007793.1,
Pbr007875.1, Pbr007900.1, Pbr007970.1, Pbr008185.1, Pbr008200.1, Pbr008238.1, Pbr008246.1, Pbr008278.1, Pbr008290.1, Pbr008331.1, Pbr008369.1, Pbr008540.1, Pbr008710.1, Pbr008740.1, Pbr008785.1, Pbr008828.1, Pbr008846.1, Pbr008848.1, Pbr008959.1, Pbr009024.1, Pbr009133.2, Pbr009134.1, Pbr009158.1, Pbr009169.1, Pbr009190.1,
Pbr009268.1, Pbr009310.1, Pbr009702.1, Pbr009705.1, Pbr009853.1, Pbr009987.1, Pbr010030.1, Pbr010107.1, Pbr010112.1, Pbr010256.1, Pbr010273.1, Pbr010298.1, Pbr010315.1, Pbr010436.1, Pbr010573.1, Pbr010645.1, Pbr010772.1, Pbr010910.1, Pbr010914.1, Pbr010916.1, Pbr010942.1, Pbr011056.1, Pbr011153.1, Pbr011195.1, Pbr011267.1,
Pbr011294.1, Pbr011360.1, Pbr011379.1, Pbr011443.1, Pbr011471.1, Pbr011928.1, Pbr012016.1, Pbr012115.1, Pbr012127.1, Pbr012135.1, Pbr012158.1, Pbr012187.1, Pbr012209.1, Pbr012218.1, Pbr012534.1, Pbr012553.1, Pbr012566.1, Pbr012732.1, Pbr012823.1, Pbr012837.1, Pbr012893.1, Pbr012950.1, Pbr012951.1, Pbr013212.1, Pbr013285.1,
Pbr013295.1, Pbr013297.1, Pbr013322.1, Pbr013339.1, Pbr013386.1, Pbr013388.1, Pbr013453.1, Pbr013461.1, Pbr013517.1, Pbr013523.1, Pbr013586.1, Pbr013590.1, Pbr013712.2, Pbr013735.1, Pbr013852.1, Pbr013901.1, Pbr014104.1, Pbr014145.1, Pbr014240.1, Pbr014250.1, Pbr014495.1, Pbr014507.1, Pbr014526.1, Pbr014534.1, Pbr014638.1,
Pbr014710.1, Pbr014751.1, Pbr015020.1, Pbr015054.1, Pbr015059.1, Pbr015225.1, Pbr015246.1, Pbr015249.1, Pbr015275.1, Pbr015293.1, Pbr015328.1, Pbr015332.1, Pbr015422.1, Pbr015463.1, Pbr015487.1, Pbr015549.1, Pbr015626.1, Pbr015661.1, Pbr015711.1, Pbr015746.1, Pbr015791.1, Pbr015905.1, Pbr015985.1, Pbr016043.1, Pbr016102.1,
Pbr016113.1, Pbr016118.1, Pbr016130.1, Pbr016132.1, Pbr016178.1, Pbr016205.1, Pbr016236.1, Pbr016286.1, Pbr016463.1, Pbr016483.1, Pbr016531.1, Pbr016568.1, Pbr017121.2, Pbr017190.1, Pbr017195.1, Pbr017341.1, Pbr017370.1, Pbr017420.1, Pbr017424.1, Pbr017465.1, Pbr017508.1, Pbr017552.1, Pbr017555.1, Pbr017581.1, Pbr017619.1,
Pbr017929.1, Pbr017950.1, Pbr018100.1, Pbr018140.1, Pbr018193.1, Pbr018194.1, Pbr018196.1, Pbr018414.1, Pbr018440.1, Pbr018455.1, Pbr018458.1, Pbr018551.1, Pbr018687.1, Pbr018813.1, Pbr018818.1, Pbr018938.1, Pbr018941.1, Pbr019111.1, Pbr019222.1, Pbr019289.1, Pbr019303.1, Pbr019478.1, Pbr019528.1, Pbr019675.1, Pbr019801.1,
Pbr019823.1, Pbr020089.1, Pbr020113.1, Pbr020130.1, Pbr020198.1, Pbr020201.1, Pbr020233.1, Pbr020238.1, Pbr020246.1, Pbr020250.1, Pbr020396.1, Pbr020400.1, Pbr020470.1, Pbr020818.1, Pbr020824.1, Pbr020828.1, Pbr020863.1, Pbr020910.1, Pbr020926.1, Pbr021105.1, Pbr021118.1, Pbr021270.1, Pbr021431.1, Pbr021440.1, Pbr021460.1,
Pbr021865.1, Pbr021914.1, Pbr021952.1, Pbr021974.1, Pbr022077.1, Pbr022085.1, Pbr022122.1, Pbr022166.2, Pbr022175.1, Pbr022222.1, Pbr022296.1, Pbr022347.2, Pbr022371.1, Pbr022408.1, Pbr022495.1, Pbr022581.1, Pbr022727.1, Pbr022736.1, Pbr022843.1, Pbr022918.2, Pbr022953.1, Pbr023072.1, Pbr023221.1, Pbr023348.1, Pbr023359.1,
Pbr023399.1, Pbr023534.1, Pbr023620.1, Pbr023849.1, Pbr023923.1, Pbr023930.1, Pbr023943.1, Pbr024190.1, Pbr024214.1, Pbr024319.1, Pbr024365.1, Pbr024390.1, Pbr024403.1, Pbr024451.1, Pbr024482.1, Pbr024637.1, Pbr024734.1, Pbr024753.1, Pbr024961.1, Pbr025271.1, Pbr025317.1, Pbr025417.1, Pbr025419.1, Pbr025432.1, Pbr025490.1,
Pbr025679.1, Pbr025779.1, Pbr025792.1, Pbr026051.1, Pbr026329.1, Pbr026349.1, Pbr026362.1, Pbr026378.1, Pbr026451.1, Pbr026465.1, Pbr026562.3, Pbr026580.1, Pbr026623.1, Pbr026670.1, Pbr026722.1, Pbr026763.1, Pbr026854.1, Pbr026864.1, Pbr026946.1, Pbr027045.1, Pbr027300.1, Pbr027487.1, Pbr027696.1, Pbr027735.1, Pbr027775.1,
Pbr027857.1, Pbr027888.1, Pbr028021.1, Pbr028076.1, Pbr028141.1, Pbr028217.1, Pbr028221.1, Pbr028306.2, Pbr028328.1, Pbr028360.1, Pbr028398.1, Pbr028467.1, Pbr028509.1, Pbr028707.1, Pbr028735.1, Pbr028749.1, Pbr028837.1, Pbr028842.1, Pbr028857.1, Pbr028906.1, Pbr028908.1, Pbr028932.1, Pbr028980.1, Pbr029008.1, Pbr029132.1,
Pbr029452.2, Pbr029510.1, Pbr029523.1, Pbr029749.1, Pbr029865.1, Pbr029923.1, Pbr030006.1, Pbr030043.1, Pbr030046.1, Pbr030124.1, Pbr030141.1, Pbr030202.1, Pbr030410.1, Pbr030428.1, Pbr030430.1, Pbr030479.1, Pbr030754.1, Pbr030764.1, Pbr030819.1, Pbr030868.1, Pbr030869.1, Pbr030927.1, Pbr031156.1, Pbr031162.1, Pbr031181.1,
Pbr031198.1, Pbr031234.1, Pbr031290.1, Pbr031410.1, Pbr031454.1, Pbr031462.1, Pbr031518.2, Pbr031551.1, Pbr031635.1, Pbr031744.1, Pbr031818.1, Pbr031899.1, Pbr031940.1, Pbr032079.1, Pbr032081.1, Pbr032216.1, Pbr032354.1, Pbr032366.1, Pbr032369.1, Pbr032375.1, Pbr032381.1, Pbr032384.1, Pbr032405.1, Pbr032486.1, Pbr032502.1,
Pbr032635.1, Pbr032702.1, Pbr032716.1, Pbr032730.1, Pbr032766.2, Pbr032846.1, Pbr032939.1, Pbr032946.1, Pbr032961.1, Pbr033038.1, Pbr033056.1, Pbr033297.1, Pbr033302.2, Pbr033339.1, Pbr033541.1, Pbr033613.1, Pbr033653.1, Pbr033694.1, Pbr033970.1, Pbr034010.1, Pbr034016.1, Pbr034068.1, Pbr034100.1, Pbr034181.1, Pbr034241.1,
Pbr034332.1, Pbr034367.1, Pbr034525.1, Pbr034664.1, Pbr034685.1, Pbr034699.1, Pbr034750.1, Pbr034766.1, Pbr034796.1, Pbr034951.1, Pbr034952.1, Pbr035026.1, Pbr035111.1, Pbr035222.1, Pbr035270.1, Pbr035354.1, Pbr035370.1, Pbr035576.1, Pbr035600.1, Pbr035659.1, Pbr035677.1, Pbr035713.1, Pbr035756.1, Pbr035765.1, Pbr035814.1,
Pbr036084.1, Pbr036186.1, Pbr036239.1, Pbr036254.1, Pbr036358.1, Pbr036370.1, Pbr036438.1, Pbr036441.1, Pbr036727.1, Pbr036735.1, Pbr036823.1, Pbr037024.1, Pbr037052.1, Pbr037084.1, Pbr037127.1, Pbr037160.1, Pbr037164.1, Pbr037185.1, Pbr037191.1, Pbr037193.1, Pbr037196.1, Pbr037211.1, Pbr037328.1, Pbr037333.1, Pbr037421.1,
Pbr037422.1, Pbr037430.1, Pbr037445.1, Pbr037487.1, Pbr037488.1, Pbr037760.1, Pbr037773.1, Pbr037804.1, Pbr037904.1, Pbr038142.1, Pbr038227.1, Pbr038230.1, Pbr038322.1, Pbr038344.1, Pbr038608.1, Pbr038634.1, Pbr038687.1, Pbr038715.1, Pbr038717.1, Pbr038802.1, Pbr038834.1, Pbr038864.1, Pbr039022.1, Pbr039067.1, Pbr039078.1,
Pbr039084.1, Pbr039109.1, Pbr039143.1, Pbr039149.1, Pbr039302.1, Pbr039372.1, Pbr039622.1, Pbr039643.1, Pbr039645.1, Pbr039671.1, Pbr039782.1, Pbr039787.1, Pbr039856.3, Pbr039864.1, Pbr039960.2, Pbr039979.1, Pbr040025.1, Pbr040062.2, Pbr040063.1, Pbr040073.1, Pbr040083.1, Pbr040433.1, Pbr040684.1, Pbr040702.1, Pbr040721.1,
Pbr040728.1, Pbr040794.1, Pbr040804.1, Pbr040861.1, Pbr041056.1, Pbr041079.1, Pbr041160.1, Pbr041191.1, Pbr041213.1, Pbr041224.1, Pbr041256.2, Pbr041275.2, Pbr041295.1, Pbr041366.1, Pbr041505.1, Pbr041574.1, Pbr041637.1, Pbr041674.1, Pbr041752.1, Pbr041839.1, Pbr041841.1, Pbr041849.1, Pbr041998.1, Pbr042022.1, Pbr042028.1,
Pbr042109.1, Pbr042138.1, Pbr042198.1, Pbr042226.1, Pbr042397.1, Pbr042406.1, Pbr042467.1, Pbr042484.1, Pbr042502.1, Pbr042637.1, Pbr042681.1, Pbr042698.1, Pbr042767.1, Pbr042782.1, Pbr042804.1, Pbr042873.1, Pbr042879.1, Pbr042880.1, Pbr042891.1, Pbr042895.1, Pbr042914.1
